L-proline degradation into L-glutamate in Streptomyces alboniger

Class: Amino-acid degradation. Proteins placed by automatic annotation (unreviewed entries).

Sub-pathway: L-glutamate from L-proline
Step 1 of 2: proline dehydrogenase (EC 1.5.5.2). Genes: CP975_25345 (A0A5J6HJI1)
  L-proline + a quinone = (S)-1-pyrroline-5-carboxylate + a quinol + H(+) [RHEA:23784]
Step 2 of 2: L-glutamate gamma-semialdehyde dehydrogenase (EC 1.2.1.88). Genes: pruA (CP975_25350, A0A5J6HTT5)
  L-glutamate 5-semialdehyde + NAD(+) + H2O = L-glutamate + NADH + 2 H(+) [RHEA:30235]
